# Acin1
Organism: Mus musculus (translated from human by orthology)
Identifier: Q9JIX8
Protein name: Apoptotic chromatin condensation inducer in the nucleus

Regulation collected from pathway and interaction resources:
Srpk2 activates Acin1 [HINT, HPRD, IntAct, Lit-BM-17, PhosphoSite, SIGNOR, dbPTM, iPTMnet, phosphoELM; PMID 19592491, 33961781, 22365833, 23602568, 18559500, 17287340]
Akt1 (RAC-alpha serine/threonine-protein kinase) acts on Acin1 [HPRD, PhosphoSite, dbPTM, iPTMnet, phosphoELM; PMID 18559500, 17287340]
Casp3 (Caspase-3) activates Acin1 [Cui2007, HPRD, REACH, SIGNOR, SPIKE, Wang; PMID 10490026, 21904669]
Atm (Serine-protein kinase ATM) acts on Acin1 [SPIKE; PMID 17525332]
Atr acts on Acin1 [SPIKE; PMID 18077418]
Ar (Androgen receptor) regulates transcription of Acin1 [HTRIdb; PMID 20610535]
Phosphorylation at Ser1179 by Srpk2 [SIGNOR; PMID 18559500]
Binding partners, no direction known: Abcf3 [HPRD, SPIKE; PMID 16169070]; Btbd10 [HPRD, SPIKE; PMID 16169070, 17145710]; Klhl26 [HPRD, SPIKE; PMID 16169070]; Pafah1b2 [HPRD, SPIKE; PMID 16169070]; Rnps1 [DIP, HINT, IntAct, Lit-BM-17; PMID 22388736, 33961781, 22365833]; Ywhab [DOMINO, HINT, SPIKE; PMID 15324660, 17353931, 17145710]; Ywhag [DOMINO, HINT, HPRD, SPIKE; PMID 15324660, 17353931, 17145710]